Pathway: Polycomb repressive complex - Geotrypetes seraphini (Gaboon caecilian)
KEGG pathway gsh03083
Organism: Geotrypetes seraphini (Gaboon caecilian) (Eukaryotes > Animals > Amphibians > Gymnophiona)
Genes are placed on KEGG's reference pathway by orthology. The organism may not use every step.
Class: Genetic Information Processing > Chromosome

Genes:
  SKP1 (117351808): S-phase kinase-associated protein 1 [K03094]
  CSNK2B (117346069): casein kinase II subunit beta [K03115]
  MAX (117364149): Max protein [K04453]
  EP300 (117355930): histone acetyltransferase p300 isoform X1 [K04498; EC 2.3.1.48]
  CREBBP (117368819): CREB-binding protein isoform X1 [K04498; EC 2.3.1.48]
  TFDP1 (117362405): transcription factor Dp-1 [K04683]
  HDAC2 (117356853): histone deacetylase 2 isoform X1 [K06067; EC 3.5.1.98]
  HDAC1 (117365880): histone deacetylase 1 [K06067; EC 3.5.1.98]
  117346920: ubiquitin-conjugating enzyme E2 D2-like [K06689; EC 2.3.2.23]
  UBE2D2 (117351563): ubiquitin-conjugating enzyme E2 D2 isoform X1 [K06689; EC 2.3.2.23]
  UBE2D1 (117359102): ubiquitin-conjugating enzyme E2 D1 [K06689; EC 2.3.2.23]
  UBE2D4 (117362708): ubiquitin-conjugating enzyme E2 D4 isoform X1 [K06689; EC 2.3.2.23]
  UBE2D3 (117365916): ubiquitin-conjugating enzyme E2 D3 [K06689; EC 2.3.2.23]
  BAP1 (117351270): ubiquitin carboxyl-terminal hydrolase BAP1 isoform X1 [K08588; EC 3.4.19.12]
  YY1 (117364012): transcription factor YY [K09201]
  E2F6 (117358085): transcription factor E2F6 [K09390]
  FOXK2 (117368250): forkhead box protein K [K09404]
  FOXK1 (117369391): forkhead box protein K [K09404]
  OGT (117360482): UDP-N-acetylglucosamine--peptide N-acetylglucosaminyltransferase 110 kDa subunit isoform X1 [K09667; EC 2.4.1.255]
  KDM2A (117348250): lysine-specific demethylase 2A isoform X1 [K10276; EC 1.14.11.27]
  KDM2B (117365291): lysine-specific demethylase 2B isoform X1 [K10276; EC 1.14.11.27]
  RING1 (117349510): E3 ubiquitin-protein ligase RING1 [K10695; EC 2.3.2.27]
  RNF2 (117367492): E3 ubiquitin-protein ligase RING2 [K10695; EC 2.3.2.27]
  RBBP4 (117364581): histone-binding protein RBBP4 [K10752]
  EZH2 (117353865): LOW QUALITY PROTEIN: histone-lysine N-methyltransferase EZH2 [K11430; EC 2.1.1.356]
  CBX4 (117367793): E3 SUMO-protein ligase CBX4 [K11452; EC 2.3.2.-]
  CBX7 (117353708): chromobox protein 7 [K11454]
  CBX8 (117367794): chromobox protein 8 [K11455]
  PHC1 (117350016): polyhomeotic-like protein 1 [K11456]
  PHC2 (117349199): polyhomeotic-like protein 2 [K11457]
  PHC3 (117366576): polyhomeotic-like protein 3 [K11458]
  BMI1 (117354230): polycomb group RING finger protein 4 [K11459]
  PCGF2 (117347146): polycomb group RING finger protein 2 [K11460]
  SCMH1 (117365022): polycomb protein SCMH1 [K11461]
  EED (117362386): polycomb protein EED [K11462]
  SUZ12 (117367830): polycomb protein SUZ12 [K11463]
  SCML2 (117363192): sex comb on midleg-like protein 2 [K11465]
  PHF1 (117350306): PHD finger protein 1 [K11467]
  YAF2 (117366730): YY1-associated factor 2 [K11468]
  RYBP (117351201): RING1 and YY1-binding protein [K11469]
  PCGF6 (117359269): polycomb group RING finger protein 6 [K11470]
  ASXL3 (117355539): additional sex combs-like protein [K11471]
  ASXL2 (117356782): additional sex combs-like protein [K11471]
  ASXL1 (117369006): additional sex combs-like protein [K11471]
  JARID2 (117355690): protein Jumonji [K11478]
  AURKB (117350888): aurora kinase B isoform X1 [K11479; EC 2.7.11.1]
  MTF2 (117346758): metal regulatory transcription factor 2 [K11485]
  PHF19 (117368302): PHD finger protein 19 [K11486]
  PCGF1 (117365076): polycomb group RING finger protein 1 [K11487]
  PCGF3 (117347298): polycomb group RING finger protein 3 [K11488]
  PCGF5 (117359460): polycomb group RING finger protein 5 [K11489]
  CBX3 (117354047): chromobox protein 3 [K11586]
  RBBP7 (117362749): histone-binding protein RBBP7 [K11659]
  DCAF7 (117347561): DDB1- and CUL4-associated factor 7 [K11805]
  USP7 (117368983): ubiquitin carboxyl-terminal hydrolase 7 isoform X1 [K11838; EC 3.4.19.12]
  USP45 (117357441): ubiquitin carboxyl-terminal hydrolase 45 isoform X1 [K11844; EC 3.4.19.12]
  USP16 (117358858): ubiquitin carboxyl-terminal hydrolase 16 isoform X1 [K11844; EC 3.4.19.12]
  TEX10 (117353567): pre-rRNA-processing protein IPI1 [K14827]
  WDR5 (117367680): COMPASS component SWD3 [K14963]
  HCFC1 (117349206): host cell factor 1 [K14966]
  EZH1 (117347407): histone-lysine N-methyltransferase EZH1 isoform X1 [K17451; EC 2.1.1.356]
  AEBP2 (117364361): zinc finger protein AEBP2 [K17452]
  AUTS2 (117348765): autism susceptibility gene 2 protein [K23214]
  FBRS (117360711): autism susceptibility gene 2 protein [K23214]
  BCOR (117362172): bcl-6 corepressor [K23215]
  MBD5 (117361665): methyl-CpG-binding domain protein 5 [K23219]
  MGA (117363720): MAX gene-associated protein [K23399]
  BCORL1 (117361064): BCL-6 corepressor-like protein 1 [K26199]
  FBRSL1 (117364695): fibrosin-1-like protein [K26254]
  EPOP (117347685): elongin BC and Polycomb repressive complex 2-associated protein [K26259]
  LCOR (117359806): ligand-dependent corepressor [K26260]
  SFMBT1 (117351363): scm-like with four MBT domains protein [K26269]
  SFMBT2 (117367076): scm-like with four MBT domains protein [K26269]
  MBD6 (117357459): methyl-CpG-binding domain protein 6 [K26585]
